Chondroitin / heparan sulfate biosynthesis in Haemonchus contortus
Subsystem of Haecon_GEMv0.1 (haecon-GEM), a genome-scale metabolic model of Haemonchus contortus. It holds 25 reactions and 13 genes.

- UDP-galactose + Xyl-L-Ser-[protein] → Gal-Xyl-L-Ser-[protein] + H+ + UDP in the Golgi apparatus. MAR07202 (EC 2.4.1.133), encoded by V3C99_000313.
- Gal-Xyl-L-Ser-[protein] + UDP-galactose → Gal2-Xyl-L-Ser-[protein] + H+ + UDP in the Golgi apparatus. MAR07203 (EC 2.4.1.134), encoded by V3C99_013071.
- Gal2-Xyl-L-Ser-[protein] + UDP-glucuronate → 3-beta-D-glucuronosyl-3-beta-D-galactosyl-4-beta-D-galactosyl-O-beta-D-xylosylprotein + H+ + UDP in the Golgi apparatus. MAR07205 (EC 2.4.1.135), encoded by V3C99_011863 or V3C99_012278.
- 3-beta-D-glucuronosyl-3-beta-D-galactosyl-4-beta-D-galactosyl-O-beta-D-xylosylprotein + UDP-N-acetylglucosamine → H+ + heparan sulfate, precursor 1 + UDP in the Golgi apparatus. MAR07207 (EC 2.4.1.223), encoded by V3C99_000675.
- heparan sulfate, precursor 2 + UDP-N-acetylglucosamine → H+ + heparan sulfate, precursor 3 + UDP in the Golgi apparatus. MAR07209 (EC 2.4.1.223, 2.4.1.224, 2.4.1.225), encoded by V3C99_000675 or V3C99_011950.
- heparan sulfate, precursor 4 + UDP-N-acetylglucosamine → H+ + heparan sulfate, precursor 5 + UDP in the Golgi apparatus. MAR07211 (EC 2.4.1.223, 2.4.1.224, 2.4.1.225), encoded by V3C99_000675 or V3C99_011950.
- heparan sulfate, precursor 6 + UDP-N-acetylglucosamine → H+ + heparan sulfate, precursor 7 + UDP in the Golgi apparatus. MAR07213 (EC 2.4.1.223, 2.4.1.224, 2.4.1.225), encoded by V3C99_000675 or V3C99_011950.
- heparan sulfate, precursor 8 + UDP-N-acetylglucosamine → H+ + heparan sulfate, precursor 9 + UDP in the Golgi apparatus. MAR07215 (EC 2.4.1.223, 2.4.1.224, 2.4.1.225), encoded by V3C99_000675 or V3C99_011950.
- 4 H2O + heparan sulfate, precursor 9 + 4 PAPS → 4 acetate + 4 H+ + heparan sulfate, precursor 10 + 4 PAP in the Golgi apparatus. MAR07216 (EC 2.8.2.8), encoded by V3C99_007526.
- heparan sulfate, precursor 10 → heparan sulfate, precursor 11 in the Golgi apparatus. heparosan-N-sulfate-D-glucuronate glucurono-5-epimerase (EC 5.1.3.17), encoded by V3C99_002445.
- heparan sulfate, precursor 12 + 3 PAPS → 3 H+ + heparan sulfate, precursor 13 + 3 PAP in the Golgi apparatus. MAR07219 (EC 2.8.2.-), encoded by V3C99_012297.
- heparan sulfate, precursor 13 + PAPS → H+ + heparan sulfate, precursor 14 + PAP in the Golgi apparatus. MAR07220 (EC 2.8.2.23), encoded by V3C99_009590 or V3C99_010508.
- heparan sulfate, precursor 14 + PAPS → H+ + heparan sulfate, precursor 15 + PAP in the Golgi apparatus. MAR07221 (EC 2.8.2.23, 2.8.2.29), encoded by V3C99_009590 or V3C99_010508.
- heparan sulfate, precursor 15 + PAPS → H+ + heparan sulfate proteoglycan + PAP in the Golgi apparatus. MAR07222 (EC 2.8.2.23, 2.8.2.30), encoded by V3C99_009590 or V3C99_010508.
- chondroitin sulfate C (GalNAc6S-GlcA) and D (GlcNAc6S-GlcA2S), precursor 1 + 2 PAPS → chondroitin sulfate E (GalNAc4,6diS-GlcA), precursor 2 + 2 H+ + 2 PAP in the Golgi apparatus. MAR07490, no gene assigned.
- chondroitin sulfate E (GalNAc4,6diS-GlcA), precursor 2 + UDP-glucuronate → chondroitin sulfate E (GalNAc4,6diS-GlcA), precursor 3 + H+ + UDP in the Golgi apparatus. MAR07493 (EC 2.4.1.175, 2.4.1.226), encoded by V3C99_002661 or V3C99_003240.
- chondroitin sulfate E (GalNAc4,6diS-GlcA), precursor 3 + UDP-N-acetylglucosamine → chondroitin sulfate E (GalNAc4,6diS-GlcA), precursor 4 + H+ + UDP in the Golgi apparatus. MAR07494 (EC 2.4.1.226), encoded by V3C99_002661 or V3C99_003240.
- chondroitin sulfate A (GalNAc4S-GlcA), B (IdoA2S-GalNAc4S), and E (GalNAc4,6diS-GlcA), precursor 1 + UDP-glucuronate → chondroitin sulfate A (GalNAc4S-GlcA) and B (IdoA2S-GalNAc4S), precursor 2 + H+ + UDP in the Golgi apparatus. MAR07495 (EC 2.4.1.175, 2.4.1.226), encoded by V3C99_002661 or V3C99_003240.
- chondroitin sulfate A (GalNAc4S-GlcA) and B (IdoA2S-GalNAc4S), precursor 2 + UDP-N-acetylglucosamine → chondroitin sulfate A (GalNAc4S-GlcA) and B (IdoA2S-GalNAc4S), precursor 3 + H+ + UDP in the Golgi apparatus. MAR07496 (EC 2.4.1.226), encoded by V3C99_002661 or V3C99_003240.
- chondroitin sulfate A (GalNAc4S-GlcA) and B (IdoA2S-GalNAc4S), precursor 3 → chondroitin sulfate B (IdoA2S-GalNAc4S), precursor 4 in the Golgi apparatus. MAR07497, no gene assigned.
- chondroitin sulfate C (GalNAc6S-GlcA) and D (GlcNAc6S-GlcA2S), precursor 1 + UDP-glucuronate → chondroitin sulfate C (GalNAc6S-GlcA), precursor 2 + H+ + UDP in the Golgi apparatus. MAR07520 (EC 2.4.1.175, 2.4.1.226), encoded by V3C99_002661 or V3C99_003240.
- chondroitin sulfate C (GalNAc6S-GlcA), precursor 2 + UDP-N-acetylglucosamine → chondroitin sulfate C (GalNAc6S-GlcA), precursor 3 + H+ + UDP in the Golgi apparatus. MAR07521 (EC 2.4.1.226), encoded by V3C99_002661 or V3C99_003240.
- chondroitin sulfate D (GlcNAc6S-GlcA2S) precursor 2 + UDP-glucuronate → chondroitin sulfate D (GlcNAc6S-GlcA2S), precursor 3 + H+ + UDP in the Golgi apparatus. MAR07535 (EC 2.4.1.175, 2.4.1.226), encoded by V3C99_002661 or V3C99_003240.
- chondroitin sulfate D (GlcNAc6S-GlcA2S), precursor 3 + UDP-N-acetylglucosamine → chondroitin sulfate D (GlcNAc6S-GlcA2S), precursor 4 + H+ + UDP in the Golgi apparatus. MAR07536 (EC 2.4.1.226), encoded by V3C99_002661 or V3C99_003240.
- chondroitin sulfate E (GalNAc4,6diS-GlcA), precursor 5b + PAPS → chondroitin sulfate E (GalNAc4,6diS-GlcA) proteoglycan + H+ + PAP in the Golgi apparatus. MAR07554, no gene assigned. PMID 10956661.